Organism: Lupinus albus
Source: MapMan bin assignment (PLAZA 5.0)

Genes assigned to this bin (1):
- Lalb_Chr09g0319581

MapMan bin: DNA damage response > DNA repair polymerase activities > DNA polymerase (REV1)
Identifier: 14.2.5
Parent bin: DNA damage response > DNA repair polymerase activities
